AMP biosynthesis via salvage pathway in Hyaloscypha hepaticicola

Class: Purine metabolism. Proteins placed by automatic annotation (unreviewed entries).

Sub-pathway: AMP from adenine
Step 1 of 1: adenine phosphoribosyltransferase (EC 2.4.2.7). Genes: NA56DRAFT_161460 (A0A2J6Q3V3)
  AMP + diphosphate = 5-phospho-alpha-D-ribose 1-diphosphate + adenine [RHEA:16609]

Sub-pathway: AMP from adenosine
Step 1 of 1: adenosine kinase (EC 2.7.1.20). Genes: NA56DRAFT_675507 (A0A2J6QPR0)
  adenosine + ATP = AMP + ADP + H(+) [RHEA:20824]
